# Cyanoamino acid metabolism - Klebsiella pasteurii
KEGG pathway kpas00460
Organism: Klebsiella pasteurii (Prokaryotes > Bacteria > Enterobacteria > Klebsiella)
The steps and any description are KEGG's general ones. This genome's genes are matched to them by orthology.
Class: Metabolism > Metabolism of other amino acids

## Reactions
- alpha-Aminopropiononitrile => Alanine. alpha-Aminopropiononitrile + 2 H2O <=> Alanine + Ammonia (R03542, EC 3.5.5.1). Catalysed by nitrilase: LUW96_26105, LUW96_28315.
- gamma-Amino-gamma-cyanobutanoate => Glutamate. gamma-Amino-gamma-cyanobutanoate + 2 H2O <=> Glutamate + Ammonia (R01887, EC 3.5.5.1). Catalysed by nitrilase: LUW96_26105, LUW96_28315.
- L-Aspartate => L-Asparagine. ATP + L-Aspartate + Ammonia <=> AMP + Diphosphate + L-Asparagine (R00483, EC 6.3.1.1). Catalysed by aspartate--ammonia ligase: asnA (LUW96_06735).
- L-Asparagine => L-Aspartate. L-Asparagine + H2O <=> L-Aspartate + Ammonia (R00485, EC 3.5.1.1). Catalysed by L-asparaginase: fraE (LUW96_18240), ansA (LUW96_18425); L-asparaginase / beta-aspartyl-peptidase: iaaA (LUW96_16040).
- 3-Cyano-L-alanine => gamma-Glutamyl-beta-cyanoalanine. 3-Cyano-L-alanine + L-Glutamate <=> gamma-Glutamyl-beta-cyanoalanine + H2O (R03970, EC 2.3.2.2). Catalysed by gamma-glutamyltranspeptidase / glutathione hydrolase: ggt (LUW96_04805).
- 3-Aminopropiononitrile => gamma-Glutamyl-beta-aminopropiononitrile. 3-Aminopropiononitrile + L-Glutamate <=> gamma-Glutamyl-beta-aminopropiononitrile + H2O (R03971, EC 2.3.2.2). Catalysed by gamma-glutamyltranspeptidase / glutathione hydrolase: ggt.
- Dhurrin => (S)-4-Hydroxymandelonitrile. Dhurrin + H2O <=> (S)-4-Hydroxymandelonitrile + beta-D-Glucose (R10035, EC 3.2.1.21). Catalysed by beta-glucosidase: LUW96_18725, LUW96_24070, bglX (LUW96_26330).
- Glycine <=> L-Serine. 5,10-Methylenetetrahydrofolate + Glycine + H2O <=> Tetrahydrofolate + L-Serine (R00945, EC 2.1.2.1). Catalysed by glycine hydroxymethyltransferase: LUW96_28120.
- Prunasin => Mandelonitrile. Prunasin + H2O <=> Mandelonitrile + D-Glucose (R02558, EC 3.2.1.21). Catalysed by beta-glucosidase: LUW96_18725, LUW96_24070, bglX.
- Amygdalin => Prunasin. Prunasin + D-Glucose <=> Amygdalin + H2O (R02985, EC 3.2.1.21). Catalysed by beta-glucosidase: LUW96_18725, LUW96_24070, bglX.
- Lotaustralin => (2R)-2-Hydroxy-2-methylbutanenitrile. Lotaustralin + H2O <=> (2R)-2-Hydroxy-2-methylbutanenitrile + beta-D-Glucose (R10039, EC 3.2.1.21). Catalysed by beta-glucosidase: LUW96_18725, LUW96_24070, bglX.
- Linamarin => Acetone cyanohydrin. Linamarin + H2O <=> Acetone cyanohydrin + beta-D-Glucose (R10040, EC 3.2.1.21). Catalysed by beta-glucosidase: LUW96_18725, LUW96_24070, bglX.
